# Folate biosynthesis - Ferrovum myxofaciens
KEGG pathway fmy00790
Organism: Ferrovum myxofaciens (Prokaryotes > Bacteria > Betaproteobacteria > Ferrovum)
Derived from the reference map by orthology, which does not show that the pathway is active here.
Class: Metabolism > Metabolism of cofactors and vitamins

Tetrahydrofolate biosynthesis, GTP => THF (module M00126, complete in this genome):
1. GTP => Formamidopyrimidine nucleoside triphosphate. GTP + H2O <=> Formamidopyrimidine nucleoside triphosphate (R00428, EC 3.5.4.16). Catalysed by GTP cyclohydrolase IB: HO273_10535.
2. Formamidopyrimidine nucleoside triphosphate => 2,5-Diaminopyrimidine nucleoside triphosphate. Formamidopyrimidine nucleoside triphosphate + H2O <=> 2,5-Diaminopyrimidine nucleoside triphosphate + Formate (R05046, EC 3.5.4.16). Catalysed by GTP cyclohydrolase IB: HO273_10535.
3. 2,5-Diaminopyrimidine nucleoside triphosphate <=> 2,5-Diamino-6-(5'-triphosphoryl-3',4'-trihydroxy-2'-oxopentyl)-amino-4-oxopyrimidine (R05048, EC 3.5.4.16). Catalysed by GTP cyclohydrolase IB: HO273_10535.
4. 2,5-Diamino-6-(5'-triphosphoryl-3',4'-trihydroxy-2'-oxopentyl)-amino-4-oxopyrimidine => 7,8-Dihydroneopterin 3'-triphosphate. 7,8-Dihydroneopterin 3'-triphosphate + H2O <=> 2,5-Diamino-6-(5'-triphosphoryl-3',4'-trihydroxy-2'-oxopentyl)-amino-4-oxopyrimidine (R04639, EC 3.5.4.16). Catalysed by GTP cyclohydrolase IB: HO273_10535.
5. 7,8-Dihydroneopterin 3'-triphosphate => Dihydroneopterin phosphate. 7,8-Dihydroneopterin 3'-triphosphate + H2O <=> Dihydroneopterin phosphate + Diphosphate (R04638, EC 3.6.1.67). Catalysed by dihydroneopterin triphosphate diphosphatase: nudB (HO273_09155).
6. Dihydroneopterin phosphate => 7,8-Dihydroneopterin. Reaction R04621. No gene is listed for this step.
7. 7,8-Dihydroneopterin => 6-(Hydroxymethyl)-7,8-dihydropterin. 7,8-Dihydroneopterin <=> Glycolaldehyde + 6-(Hydroxymethyl)-7,8-dihydropterin (R03504, EC 4.1.2.25). Catalysed by 7,8-dihydroneopterin aldolase/epimerase/oxygenase: HO273_13070.
8. 6-(Hydroxymethyl)-7,8-dihydropterin => 6-Hydroxymethyl-7,8-dihydropterin diphosphate. ATP + 6-(Hydroxymethyl)-7,8-dihydropterin <=> AMP + 6-Hydroxymethyl-7,8-dihydropterin diphosphate (R03503, EC 2.7.6.3). Catalysed by 2-amino-4-hydroxy-6-hydroxymethyldihydropteridine diphosphokinase: folK (HO273_03440).
9. From the product of step 7: 6-(Hydroxymethyl)-7,8-dihydropterin => Dihydropteroate. 6-(Hydroxymethyl)-7,8-dihydropterin + 4-Aminobenzoate <=> Dihydropteroate + H2O (R03066, EC 2.5.1.15). Catalysed by dihydropteroate synthase: folP (HO273_09385).
10. From the product of step 8: 6-Hydroxymethyl-7,8-dihydropterin diphosphate => Dihydropteroate. 6-Hydroxymethyl-7,8-dihydropterin diphosphate + 4-Aminobenzoate <=> Diphosphate + Dihydropteroate (R03067, EC 2.5.1.15). Catalysed by dihydropteroate synthase: folP.
11. Dihydropteroate => Dihydrofolate. ATP + Dihydropteroate + L-Glutamate <=> ADP + Orthophosphate + Dihydrofolate (R02237, EC 6.3.2.12, 6.3.2.17). Catalysed by dihydrofolate synthase / folylpolyglutamate synthase: folC (HO273_03860).
12. Dihydrofolate <=> Tetrahydrofolate. Tetrahydrofolate + NAD+ <=> Dihydrofolate + NADH + H+ (R00936, EC 1.5.1.3). Catalysed by dihydrofolate reductase: HO273_01110. Alternatively: Tetrahydrofolate + NADP+ <=> Dihydrofolate + NADPH + H+ (R00939, EC 1.5.1.3). Catalysed by dihydrofolate reductase: HO273_01110.

PreQ1 biosynthesis, GTP => 7-Aminomethyl-7-deazaguanine (module M00988, complete in this genome):
1. GTP => Formamidopyrimidine nucleoside triphosphate. Reaction R00428 (HO273_10535), as in step 1 of module M00126.
2. Formamidopyrimidine nucleoside triphosphate => 2,5-Diaminopyrimidine nucleoside triphosphate. Reaction R05046 (HO273_10535), as in step 2 of module M00126.
3. 2,5-Diaminopyrimidine nucleoside triphosphate => 2,5-Diamino-6-(5'-triphosphoryl-3',4'-trihydroxy-2'-oxopentyl)-amino-4-oxopyrimidine. Reaction R05048 (HO273_10535), as in step 3 of module M00126.
4. 2,5-Diamino-6-(5'-triphosphoryl-3',4'-trihydroxy-2'-oxopentyl)-amino-4-oxopyrimidine => 7,8-Dihydroneopterin 3'-triphosphate. Reaction R04639 (HO273_10535), as in step 4 of module M00126.
5. 7,8-Dihydroneopterin 3'-triphosphate => 6-Carboxy-5,6,7,8-tetrahydropterin. 7,8-Dihydroneopterin 3'-triphosphate + H2O <=> 6-Carboxy-5,6,7,8-tetrahydropterin + Acetaldehyde + Triphosphate (R09959, EC 4.1.2.50). Catalysed by 6-pyruvoyltetrahydropterin/6-carboxytetrahydropterin synthase: HO273_02215.
6. 6-Carboxy-5,6,7,8-tetrahydropterin => 7-Carboxy-7-carbaguanine. 6-Carboxy-5,6,7,8-tetrahydropterin <=> 7-Carboxy-7-carbaguanine + Ammonia (R10002, EC 4.3.99.3). Catalysed by 7-carboxy-7-deazaguanine synthase: queE (HO273_02210), queE (HO273_07135).
7. 7-Carboxy-7-carbaguanine => 7-Cyano-7-carbaguanine. 2 ATP + Ammonia + 7-Carboxy-7-carbaguanine <=> 2 AMP + 2 Diphosphate + 7-Cyano-7-carbaguanine (R09978, EC 6.3.4.20). Catalysed by 7-cyano-7-deazaguanine synthase: queC (HO273_02135), queC (HO273_07125).
8. 7-Cyano-7-carbaguanine => 7-Aminomethyl-7-carbaguanine. 7-Aminomethyl-7-carbaguanine + 2 NADP+ <=> 7-Cyano-7-carbaguanine + 2 NADPH + 2 H+ (R07605, EC 1.7.1.13). Catalysed by 7-cyano-7-deazaguanine reductase: queF (HO273_06920).

Molybdenum cofactor biosynthesis, GTP => molybdenum cofactor (module M00880, complete in this genome):
1. GTP => (8S)-3',8-Cyclo-7,8-dihydroguanosine 5'-triphosphate. GTP + S-Adenosyl-L-methionine + Reduced acceptor <=> (8S)-3',8-Cyclo-7,8-dihydroguanosine 5'-triphosphate + 5'-Deoxyadenosine + L-Methionine + Acceptor (R09394, EC 4.1.99.22). Catalysed by GTP 3',8-cyclase: moaA (HO273_05815).
2. (8S)-3',8-Cyclo-7,8-dihydroguanosine 5'-triphosphate => Precursor Z. (8S)-3',8-Cyclo-7,8-dihydroguanosine 5'-triphosphate + H2O <=> Precursor Z + Diphosphate (R11372, EC 4.6.1.17). Catalysed by cyclic pyranopterin monophosphate synthase: moaC (HO273_05880).
3. Precursor Z => Molybdopterin. Precursor Z + 2 Thiocarboxy-[sulfur-carrier protein] <=> Molybdopterin + 2 Sulfur-carrier protein (R09395, EC 2.8.1.12). Catalysed by molybdopterin synthase catalytic subunit: moaE (HO273_05875).
4. Molybdopterin => Adenylated molybdopterin. ATP + Molybdopterin <=> Diphosphate + Adenylated molybdopterin (R09726, EC 2.7.7.75). Catalysed by molybdopterin adenylyltransferase: mog (HO273_05820).
5. Adenylated molybdopterin => Molybdoenzyme molybdenum cofactor. Adenylated molybdopterin + Molybdate <=> Molybdoenzyme molybdenum cofactor + AMP + H2O (R09735, EC 2.10.1.1). Catalysed by molybdopterin molybdotransferase: HO273_05830.

Further reactions:
GTP => 2,5-Diamino-6-(5-phospho-D-ribosylamino)pyrimidin-4(3H)-one. GTP + 4 H2O <=> Formate + 2,5-Diamino-6-(5-phospho-D-ribosylamino)pyrimidin-4(3H)-one + 2 Orthophosphate (R00425, EC 3.5.4.25). Catalysed by GTP cyclohydrolase II: ribA (HO273_04730); 3,4-dihydroxy 2-butanone 4-phosphate synthase / GTP cyclohydrolase II: HO273_06220.
7,8-Dihydroneopterin 3'-triphosphate => 6-Pyruvoyltetrahydropterin. 7,8-Dihydroneopterin 3'-triphosphate <=> 6-Pyruvoyltetrahydropterin + Triphosphate (R04286, EC 4.2.3.12). Catalysed by 6-pyruvoyltetrahydropterin/6-carboxytetrahydropterin synthase: HO273_02215.
7,8-Dihydroneopterin => 7,8-Dihydroxanthopterin. 7,8-Dihydroneopterin + Oxygen <=> 7,8-Dihydroxanthopterin + Formate + Glycolaldehyde (R11037, EC 1.13.11.81). Catalysed by 7,8-dihydroneopterin aldolase/epimerase/oxygenase: HO273_13070.
7,8-Dihydroneopterin <=> 7,8-Dihydromonapterin (R11073, EC 5.1.99.8). Catalysed by 7,8-dihydroneopterin aldolase/epimerase/oxygenase: HO273_13070.
Dihydrofolate <=> Folate. Dihydrofolate + NAD+ <=> Folate + NADH + H+ (R02235, EC 1.5.1.3). Catalysed by dihydrofolate reductase: HO273_01110.
Folate => Tetrahydrofolate. Tetrahydrofolate + 2 NAD+ <=> Folate + 2 NADH + 2 H+ (R00937, EC 1.5.1.3). Catalysed by dihydrofolate reductase: HO273_01110.
Tetrahydrofolate <=> THF-L-glutamate. ATP + Tetrahydrofolate + L-Glutamate <=> ADP + Orthophosphate + THF-L-glutamate (R00942, EC 6.3.2.17). Catalysed by dihydrofolate synthase / folylpolyglutamate synthase: folC.
Folate => Tetrahydrofolate. Tetrahydrofolate + 2 NADP+ <=> Folate + 2 NADPH + 2 H+ (R00940, EC 1.5.1.3). Catalysed by dihydrofolate reductase: HO273_01110.
Dihydrofolate <=> Folate. Dihydrofolate + NADP+ <=> Folate + NADPH + H+ (R02236, EC 1.5.1.3). Catalysed by dihydrofolate reductase: HO273_01110.
7,8-Dihydrobiopterin => Tetrahydrobiopterin. Tetrahydrobiopterin + NADP+ <=> 7,8-Dihydrobiopterin + NADPH + H+ (R11765, EC 1.5.1.3, 1.5.1.33). Catalysed by dihydrofolate reductase: HO273_01110; pteridine reductase: HO273_13075.
Molybdoenzyme molybdenum cofactor => Guanylyl molybdenum cofactor. Molybdoenzyme molybdenum cofactor + GTP <=> Guanylyl molybdenum cofactor + Diphosphate (R11581, EC 2.7.7.77). Catalysed by molybdenum cofactor guanylyltransferase: mobA (HO273_05885).
Chorismate => 4-Amino-4-deoxychorismate. Chorismate + L-Glutamine <=> 4-Amino-4-deoxychorismate + L-Glutamate (R01716, EC 2.6.1.85). Catalysed by para-aminobenzoate synthetase / 4-amino-4-deoxychorismate lyase: pabB (HO273_01835).
4-Amino-4-deoxychorismate => 4-Aminobenzoate. 4-Amino-4-deoxychorismate <=> 4-Aminobenzoate + Pyruvate (R05553, EC 4.1.3.38). Catalysed by para-aminobenzoate synthetase / 4-amino-4-deoxychorismate lyase: pabB.
Biopterin => Tetrahydrobiopterin. Tetrahydrobiopterin + 2 NADP+ <=> Biopterin + 2 NADPH + 2 H+ (R01812, EC 1.5.1.33). Catalysed by pteridine reductase: HO273_13075.
Biopterin => 7,8-Dihydrobiopterin. 7,8-Dihydrobiopterin + NADP+ <=> Biopterin + NADPH + H+ (R12644, EC 1.5.1.33). Catalysed by pteridine reductase: HO273_13075.
THF-polyglutamate <=> THF-polyglutamate. ATP + THF-polyglutamate(n) + L-Glutamate <=> ADP + Orthophosphate + THF-polyglutamate(n+1) (R04241, EC 6.3.2.17). Catalysed by dihydrofolate synthase / folylpolyglutamate synthase: folC.

Modules complete in this genome:
Tetrahydrofolate biosynthesis, GTP => THF (M00126)
Molybdenum cofactor biosynthesis, GTP => molybdenum cofactor (M00880)
PreQ1 biosynthesis, GTP => 7-Aminomethyl-7-deazaguanine (M00988)
